# Cell wall organisation > callose > callose synthase

Organism: Utricularia gibba
Source: MapMan bin assignment (PLAZA 5.0)

Genes assigned to this bin (12):
- unitig_0.g14
- unitig_22.g6214
- unitig_26.g9677
- unitig_37.g12850
- unitig_62.g23930
- unitig_62.g23931
- unitig_747.g21599
- unitig_750.g28428
- unitig_8.g3005
- unitig_8.g3760
- unitig_899.g15162
- unitig_899.g15163

Identifier: 21.7.1
Parent bin: Cell wall organisation > callose
